Organism: Qipengyuania atrilutea. Proteins placed by automatic annotation (unreviewed entries).

Sub-pathway: succinyl-CoA from propanoyl-CoA
Step 1 of 3: propionyl-CoA carboxylase (EC 6.4.1.3). Genes: HUV48_06850 (A0A850H2C8)
  propanoyl-CoA + hydrogencarbonate + ATP = (S)-methylmalonyl-CoA + ADP + phosphate + H(+) [RHEA:23720]

Pathway: propanoyl-CoA degradation (metabolic intermediate metabolism) in Qipengyuania atrilutea.
